(S)-allantoin degradation in Lates calcarifer

Class: Nitrogen metabolism. Proteins placed by automatic annotation (unreviewed entries).

Sub-pathway: allantoate from (S)-allantoin
Step 1 of 1: allantoinase (EC 3.5.2.5). Genes: ENSLCAG00010010736.1 (A0A4W6DCZ3), ENSLCAG00010020098.1 (A0A4W6EV35)
  (S)-allantoin + H2O = allantoate + H(+) [RHEA:17029]
